Organism: Neogale vison. Proteins placed by automatic annotation (unreviewed entries).

Sub-pathway: L-asparagine from L-aspartate (L-Gln route)
Step 1 of 1: asparagine synthase (glutamine-hydrolyzing) (EC 6.3.5.4). Genes: ENSNVIG00000019745.1 (A0A8C7BKV2)
  L-aspartate + L-glutamine + ATP + H2O = L-asparagine + L-glutamate + AMP + diphosphate + H(+) [RHEA:12228]

Pathway: L-asparagine biosynthesis (amino-acid biosynthesis) in Neogale vison.
